A KEGG organism pathway
Organism: Mycobacterium novum (Prokaryotes > Bacteria > Actinomycetota > Mycobacterium)
Derived from the reference map by orthology, which does not show that the pathway is active here.
Only part of this genome's gene assignments is listed here.

Reaction sequence 1:
1) Propanoyl-CoA => (S)-Methylmalonyl-CoA. ATP + Propanoyl-CoA + HCO3- <=> ADP + Orthophosphate + (S)-Methylmalonyl-CoA (R01859, EC 6.4.1.3). Catalysed by acetyl-CoA/propionyl-CoA/long-chain acyl-CoA carboxylase, biotin carboxylase, biotin carboxyl carrier protein: MNVM_30250; acetyl-CoA/propionyl-CoA carboxylase carboxyl transferase subunit: accD6 (MNVM_02390); propionyl-CoA/long-chain acyl-CoA carboxylase carboxyl transferase subunit: MNVM_30310.
2) (S)-Methylmalonyl-CoA <=> (R)-Methylmalonyl-CoA. (R)-Methylmalonyl-CoA <=> (S)-Methylmalonyl-CoA (R02765, EC 5.1.99.1). Catalysed by methylmalonyl-CoA/ethylmalonyl-CoA epimerase: mce (MNVM_05320).
3) (R)-Methylmalonyl-CoA <=> Succinyl-CoA (R00833, EC 5.4.99.2). Catalysed by methylmalonyl-CoA mutase: mutA (MNVM_38300), MNVM_38310; methylmalonyl-CoA mutase, N-terminal domain: MNVM_11030; methylmalonyl-CoA mutase, C-terminal domain: MNVM_11020.

Reaction sequence 2 (genes listed for only part of it):
1) L-Leucine <=> 4-Methyl-2-oxopentanoate. L-Leucine + 2-Oxoglutarate <=> 4-Methyl-2-oxopentanoate + L-Glutamate (R01090, EC 2.6.1.42). Catalysed by branched-chain amino acid aminotransferase: ilvE (MNVM_01790).
2) 4-Methyl-2-oxopentanoate + Enzyme N6-(lipoyl)lysine => [Dihydrolipoyllysine-residue (2-methylpropanoyl)transferase] S-(3-methylbutanoyl)dihydrolipoyllysine. 4-Methyl-2-oxopentanoate + Thiamin diphosphate <=> 3-Methyl-1-hydroxybutyl-ThPP + CO2 (R07601, EC 1.2.4.4). Catalysed by 2-oxoisovalerate dehydrogenase E1 component subunit alpha: bkdA (MNVM_04700); 2-oxoisovalerate dehydrogenase E1 component subunit beta: pdhB (MNVM_04690). Then: 3-Methyl-1-hydroxybutyl-ThPP + Enzyme N6-(lipoyl)lysine <=> [Dihydrolipoyllysine-residue (2-methylpropanoyl)transferase] S-(3-methylbutanoyl)dihydrolipoyllysine + Thiamin diphosphate (R07602, EC 1.2.4.4). Catalysed by 2-oxoisovalerate dehydrogenase E1 component subunit alpha: bkdA; 2-oxoisovalerate dehydrogenase E1 component subunit beta: pdhB.
3) [Dihydrolipoyllysine-residue (2-methylpropanoyl)transferase] S-(3-methylbutanoyl)dihydrolipoyllysine => 3-Methylbutanoyl-CoA + Enzyme N6-(dihydrolipoyl)lysine. 3-Methylbutanoyl-CoA + Enzyme N6-(dihydrolipoyl)lysine <=> CoA + [Dihydrolipoyllysine-residue (2-methylpropanoyl)transferase] S-(3-methylbutanoyl)dihydrolipoyllysine (R04097, EC 2.3.1.168). Catalysed by 2-oxoisovalerate dehydrogenase E2 component (dihydrolipoyl transacylase): MNVM_04680.
4) Enzyme N6-(dihydrolipoyl)lysine => Enzyme N6-(lipoyl)lysine. Enzyme N6-(dihydrolipoyl)lysine + NAD+ <=> Enzyme N6-(lipoyl)lysine + NADH + H+ (R07618, EC 1.8.1.4). Catalysed by dihydrolipoyl dehydrogenase: lpdA (MNVM_13700).
5) From the product of step 3: 3-Methylbutanoyl-CoA => 3-Methylcrotonyl-CoA. 3-Methylbutanoyl-CoA + FAD <=> 3-Methylcrotonyl-CoA + FADH2 (R04095, EC 1.3.8.7). Catalysed by acyl-CoA dehydrogenase: MNVM_09120, MNVM_09720, MNVM_10770, MNVM_10810, MNVM_11120, MNVM_15690, MNVM_19210, MNVM_32140, fadE23 (MNVM_32200), acd_2 (MNVM_35310).
6) 3-Methylcrotonyl-CoA => 3-Methylglutaconyl-CoA. ATP + 3-Methylcrotonyl-CoA + HCO3- <=> ADP + Orthophosphate + 3-Methylglutaconyl-CoA (R04138, EC 6.4.1.4). Catalysed by 3-methylcrotonyl-CoA carboxylase alpha subunit: accA1 (MNVM_04820); 3-methylcrotonyl-CoA carboxylase beta subunit: accD1 (MNVM_04830).
7) 3-Methylglutaconyl-CoA <=> (S)-3-Hydroxy-3-methylglutaryl-CoA. Reaction R02085.
8) (S)-3-Hydroxy-3-methylglutaryl-CoA => Acetoacetate. (S)-3-Hydroxy-3-methylglutaryl-CoA <=> Acetyl-CoA + Acetoacetate (R01360, EC 4.1.3.4). Catalysed by hydroxymethylglutaryl-CoA lyase: MNVM_32160.

Further reactions:
3-Methyl-2-oxobutanoic acid + Thiamin diphosphate => 2-Methyl-1-hydroxypropyl-ThPP. 3-Methyl-2-oxobutanoic acid + Thiamin diphosphate <=> 2-Methyl-1-hydroxypropyl-ThPP + CO2 (R07599, EC 1.2.4.4). Catalysed by 2-oxoisovalerate dehydrogenase E1 component subunit alpha: bkdA; 2-oxoisovalerate dehydrogenase E1 component subunit beta: pdhB.
2-Methyl-1-hydroxypropyl-ThPP + Enzyme N6-(lipoyl)lysine <=> [Dihydrolipoyllysine-residue (2-methylpropanoyl)transferase] S-(2-methylpropanoyl)dihydrolipoyllysine + Thiamin diphosphate (R07600, EC 1.2.4.4). Catalysed by 2-oxoisovalerate dehydrogenase E1 component subunit alpha: bkdA; 2-oxoisovalerate dehydrogenase E1 component subunit beta: pdhB.
(S)-3-Methyl-2-oxopentanoic acid + Thiamin diphosphate => 2-Methyl-1-hydroxybutyl-ThPP. (S)-3-Methyl-2-oxopentanoic acid + Thiamin diphosphate <=> 2-Methyl-1-hydroxybutyl-ThPP + CO2 (R07603, EC 1.2.4.4). Catalysed by 2-oxoisovalerate dehydrogenase E1 component subunit alpha: bkdA; 2-oxoisovalerate dehydrogenase E1 component subunit beta: pdhB.
Enzyme N6-(lipoyl)lysine + 2-Methyl-1-hydroxybutyl-ThPP => [Dihydrolipoyllysine-residue (2-methylpropanoyl)transferase] S-(2-methylbutanoyl)dihydrolipoyllysine + Thiamin diphosphate. 2-Methyl-1-hydroxybutyl-ThPP + Enzyme N6-(lipoyl)lysine <=> [Dihydrolipoyllysine-residue (2-methylpropanoyl)transferase] S-(2-methylbutanoyl)dihydrolipoyllysine + Thiamin diphosphate (R07604, EC 1.2.4.4). Catalysed by 2-oxoisovalerate dehydrogenase E1 component subunit alpha: bkdA; 2-oxoisovalerate dehydrogenase E1 component subunit beta: pdhB.
[Dihydrolipoyllysine-residue (2-methylpropanoyl)transferase] S-(2-methylbutanoyl)dihydrolipoyllysine => (S)-2-Methylbutanoyl-CoA + Enzyme N6-(dihydrolipoyl)lysine. (S)-2-Methylbutanoyl-CoA + Enzyme N6-(dihydrolipoyl)lysine <=> CoA + [Dihydrolipoyllysine-residue (2-methylpropanoyl)transferase] S-(2-methylbutanoyl)dihydrolipoyllysine (R03174, EC 2.3.1.168). Catalysed by 2-oxoisovalerate dehydrogenase E2 component (dihydrolipoyl transacylase): MNVM_04680.
(S)-2-Methylbutanoyl-CoA => 2-Methylbut-2-enoyl-CoA. (S)-2-Methylbutanoyl-CoA + Acceptor <=> 2-Methylbut-2-enoyl-CoA + Reduced acceptor (R03172, EC 1.3.8.5, 1.3.8.7). Catalysed by acyl-CoA dehydrogenase: MNVM_09120, MNVM_09720, MNVM_10770, MNVM_10810, MNVM_11120, MNVM_15690, MNVM_19210, MNVM_32140, fadE23, acd_2; short-chain 2-methylacyl-CoA dehydrogenase: fadE19 (MNVM_04810).
2-Methylbut-2-enoyl-CoA => (2S,3S)-3-Hydroxy-2-methylbutanoyl-CoA. (2S,3S)-3-Hydroxy-2-methylbutanoyl-CoA <=> 2-Methylbut-2-enoyl-CoA + H2O (R04204, EC 4.2.1.17). Catalysed by enoyl-CoA hydratase: echA14 (MNVM_04670), echA8 (MNVM_08210), echA17 (MNVM_32810), MNVM_38080; 3-hydroxyacyl-CoA dehydrogenase / enoyl-CoA hydratase / 3-hydroxybutyryl-CoA epimerase: fadB_1 (MNVM_10580).
(2S,3S)-3-Hydroxy-2-methylbutanoyl-CoA <=> 2-Methylacetoacetyl-CoA. (2S,3S)-3-Hydroxy-2-methylbutanoyl-CoA + NAD+ <=> 2-Methylacetoacetyl-CoA + NADH + H+ (R04203, EC 1.1.1.35). Catalysed by 3-hydroxyacyl-CoA dehydrogenase / enoyl-CoA hydratase / 3-hydroxybutyryl-CoA epimerase: fadB_1.
2-Methylacetoacetyl-CoA => Propanoyl-CoA + Acetyl-CoA. Propanoyl-CoA + Acetyl-CoA <=> CoA + 2-Methylacetoacetyl-CoA (R00927, EC 2.3.1.16). Catalysed by acetyl-CoA acyltransferase: fadA6 (MNVM_23600), MNVM_23830, MNVM_07170, MNVM_10780, MNVM_26790, MNVM_35010.
Acetyl-CoA <=> Acetoacetyl-CoA. 2 Acetyl-CoA <=> CoA + Acetoacetyl-CoA (R00238, EC 2.3.1.16, 2.3.1.9). Catalysed by acetyl-CoA C-acetyltransferase: MNVM_05310, MNVM_08170, MNVM_09420, MNVM_10590, fadA2 (MNVM_15960), fadA6, MNVM_23830, MNVM_24140, MNVM_26040, MNVM_26680, MNVM_27040, MNVM_40950; acetyl-CoA acyltransferase: fadA6, MNVM_23830, MNVM_07170, MNVM_10780, MNVM_26790, MNVM_35010.
[Dihydrolipoyllysine-residue (2-methylpropanoyl)transferase] S-(2-methylpropanoyl)dihydrolipoyllysine => 2-Methylpropanoyl-CoA + Enzyme N6-(dihydrolipoyl)lysine. 2-Methylpropanoyl-CoA + Enzyme N6-(dihydrolipoyl)lysine <=> CoA + [Dihydrolipoyllysine-residue (2-methylpropanoyl)transferase] S-(2-methylpropanoyl)dihydrolipoyllysine (R02662, EC 2.3.1.168). Catalysed by 2-oxoisovalerate dehydrogenase E2 component (dihydrolipoyl transacylase): MNVM_04680.
2-Methylpropanoyl-CoA => 2-Methylprop-2-enoyl-CoA. 2-Methylpropanoyl-CoA + Acceptor <=> 2-Methylprop-2-enoyl-CoA + Reduced acceptor (R02661, EC 1.3.8.5, 1.3.8.7). Catalysed by acyl-CoA dehydrogenase: MNVM_09120, MNVM_09720, MNVM_10770, MNVM_10810, MNVM_11120, MNVM_15690, MNVM_19210, MNVM_32140, fadE23, acd_2; short-chain 2-methylacyl-CoA dehydrogenase: fadE19.
2-Methylprop-2-enoyl-CoA => (S)-3-Hydroxyisobutyryl-CoA. 2-Methylprop-2-enoyl-CoA + H2O <=> (S)-3-Hydroxyisobutyryl-CoA (R04224, EC 4.2.1.17). Catalysed by enoyl-CoA hydratase: echA14, echA8, echA17, MNVM_38080; 3-hydroxyacyl-CoA dehydrogenase / enoyl-CoA hydratase / 3-hydroxybutyryl-CoA epimerase: fadB_1.
(S)-3-Hydroxyisobutyrate <=> (S)-Methylmalonate semialdehyde. (S)-3-Hydroxyisobutyrate + NAD+ <=> (S)-Methylmalonate semialdehyde + NADH + H+ (R05066, EC 1.1.1.31). Catalysed by 3-hydroxyisobutyrate dehydrogenase: MNVM_25850, mmsB (MNVM_27820).
(S)-Methylmalonate semialdehyde => Methylmalonate. (S)-Methylmalonate semialdehyde + NAD+ + H2O <=> Methylmalonate + NADH + H+ (R03869, EC 1.2.1.3). Catalysed by aldehyde dehydrogenase (NAD+): MNVM_07210, MNVM_16280, MNVM_17300, MNVM_19240, aldA (MNVM_24800), MNVM_25610, MNVM_26010, MNVM_26290, MNVM_27090.
3-Methylcrotonyl-CoA <=> 3-Hydroxyisovaleryl-CoA. 3-Hydroxyisovaleryl-CoA <=> 3-Methylcrotonyl-CoA + H2O (R04137, EC 4.2.1.17). Catalysed by enoyl-CoA hydratase: echA14, echA8, echA17, MNVM_38080; 3-hydroxyacyl-CoA dehydrogenase / enoyl-CoA hydratase / 3-hydroxybutyryl-CoA epimerase: fadB_1.
Acetoacetate <=> Acetoacetyl-CoA. Succinyl-CoA + Acetoacetate <=> Succinate + Acetoacetyl-CoA (R00410, EC 2.8.3.5). Catalysed by 3-oxoacid CoA-transferase subunit A: scoA (MNVM_04850), MNVM_31180; 3-oxoacid CoA-transferase subunit B: scoB (MNVM_04840), MNVM_31190.
L-Valine <=> 3-Methyl-2-oxobutanoic acid. L-Valine + 2-Oxoglutarate <=> 3-Methyl-2-oxobutanoic acid + L-Glutamate (R01214, EC 2.6.1.42). Catalysed by branched-chain amino acid aminotransferase: ilvE.
2-Methyl-3-oxopropanoate => Propanoyl-CoA. 2-Methyl-3-oxopropanoate + CoA + NAD+ <=> Propanoyl-CoA + CO2 + NADH + H+ (R00922, EC 1.2.1.27). Catalysed by malonate-semialdehyde dehydrogenase (acetylating) / methylmalonate-semialdehyde dehydrogenase: mmsA (MNVM_27840).
L-Isoleucine <=> (S)-3-Methyl-2-oxopentanoic acid. L-Isoleucine + 2-Oxoglutarate <=> (S)-3-Methyl-2-oxopentanoic acid + L-Glutamate (R02199, EC 2.6.1.42). Catalysed by branched-chain amino acid aminotransferase: ilvE.
L-3-Aminoisobutanoate <=> (S)-Methylmalonate semialdehyde. L-3-Aminoisobutanoate + 2-Oxoglutarate <=> (S)-Methylmalonate semialdehyde + L-Glutamate (R04188, EC 2.6.1.22). Catalysed by 4-aminobutyrate aminotransferase / (S)-3-amino-2-methylpropionate transaminase / 5-aminovalerate transaminase: gabT (MNVM_36730).

The pathway described above: Valine, leucine and isoleucine degradation - Mycobacterium novum
KEGG pathway mnm00280
Class: Metabolism > Amino acid metabolism

Modules complete in this genome:
Propanoyl-CoA metabolism, propanoyl-CoA => succinyl-CoA (M00741)
